Purine metabolism - Pseudomonas sediminis
KEGG pathway psej00230
Organism: Pseudomonas sediminis (Prokaryotes > Bacteria > other Gammaproteobacteria > Pseudomonas)
The steps and any description are KEGG's general ones. This genome's genes are matched to them by orthology.
Class: Metabolism > Nucleotide metabolism

[De novo purine biosynthesis, PRPP + glutamine => IMP (module M00048, complete in this genome)]
1) 5-Phospho-alpha-D-ribose 1-diphosphate + L-Glutamine => 5-Phosphoribosylamine. 5-Phosphoribosylamine + Diphosphate + L-Glutamate <=> L-Glutamine + 5-Phospho-alpha-D-ribose 1-diphosphate + H2O (R01072, EC 2.4.2.14). Catalysed by amidophosphoribosyltransferase: purF (HNQ25_14725).
2) 5-Phosphoribosylamine => 5'-Phosphoribosylglycinamide. ATP + 5-Phosphoribosylamine + Glycine <=> ADP + Orthophosphate + 5'-Phosphoribosylglycinamide (R04144, EC 6.3.4.13). Catalysed by phosphoribosylamine---glycine ligase: purD (HNQ25_20740).
3) 5'-Phosphoribosylglycinamide => 5'-Phosphoribosyl-N-formylglycinamide. 10-Formyltetrahydrofolate + 5'-Phosphoribosylglycinamide <=> Tetrahydrofolate + 5'-Phosphoribosyl-N-formylglycinamide (R04325, EC 2.1.2.2). Catalysed by phosphoribosylglycinamide formyltransferase 1: purN (HNQ25_09690). Alternatively: Formate + ATP + 5'-Phosphoribosylglycinamide <=> ADP + Orthophosphate + 5'-Phosphoribosyl-N-formylglycinamide (R06974, EC 6.3.1.21). Catalysed by phosphoribosylglycinamide formyltransferase 2: purT (HNQ25_07620).
4) 5'-Phosphoribosyl-N-formylglycinamide => 2-(Formamido)-N1-(5'-phosphoribosyl)acetamidine. ATP + 5'-Phosphoribosyl-N-formylglycinamide + L-Glutamine + H2O <=> ADP + Orthophosphate + 2-(Formamido)-N1-(5'-phosphoribosyl)acetamidine + L-Glutamate (R04463, EC 6.3.5.3). Catalysed by phosphoribosylformylglycinamidine synthase: purL (HNQ25_07580).
5) 2-(Formamido)-N1-(5'-phosphoribosyl)acetamidine => Aminoimidazole ribotide. ATP + 2-(Formamido)-N1-(5'-phosphoribosyl)acetamidine <=> ADP + Orthophosphate + Aminoimidazole ribotide (R04208, EC 6.3.3.1). Catalysed by phosphoribosylformylglycinamidine cyclo-ligase: purM (HNQ25_09695).
6) Aminoimidazole ribotide => 5-Carboxyamino-1-(5-phospho-D-ribosyl)imidazole. ATP + Aminoimidazole ribotide + HCO3- <=> ADP + Orthophosphate + 5-Carboxyamino-1-(5-phospho-D-ribosyl)imidazole (R07404, EC 6.3.4.18). Catalysed by 5-(carboxyamino)imidazole ribonucleotide synthase: HNQ25_00980.
7) 5-Carboxyamino-1-(5-phospho-D-ribosyl)imidazole <=> 1-(5-Phospho-D-ribosyl)-5-amino-4-imidazolecarboxylate (R07405, EC 5.4.99.18). Catalysed by 5-(carboxyamino)imidazole ribonucleotide mutase: purE (HNQ25_00975).
8) 1-(5-Phospho-D-ribosyl)-5-amino-4-imidazolecarboxylate <=> 1-(5'-Phosphoribosyl)-5-amino-4-(N-succinocarboxamide)-imidazole. ATP + 1-(5-Phospho-D-ribosyl)-5-amino-4-imidazolecarboxylate + L-Aspartate <=> ADP + Orthophosphate + 1-(5'-Phosphoribosyl)-5-amino-4-(N-succinocarboxamide)-imidazole (R04591, EC 6.3.2.6). Catalysed by phosphoribosylaminoimidazole-succinocarboxamide synthase: HNQ25_10090.
9) 1-(5'-Phosphoribosyl)-5-amino-4-(N-succinocarboxamide)-imidazole <=> 1-(5'-Phosphoribosyl)-5-amino-4-imidazolecarboxamide. 1-(5'-Phosphoribosyl)-5-amino-4-(N-succinocarboxamide)-imidazole <=> Fumarate + 1-(5'-Phosphoribosyl)-5-amino-4-imidazolecarboxamide (R04559, EC 4.3.2.2). Catalysed by adenylosuccinate lyase: purB (HNQ25_13530).
10) 1-(5'-Phosphoribosyl)-5-amino-4-imidazolecarboxamide => 1-(5'-Phosphoribosyl)-5-formamido-4-imidazolecarboxamide. 10-Formyltetrahydrofolate + 1-(5'-Phosphoribosyl)-5-amino-4-imidazolecarboxamide <=> Tetrahydrofolate + 1-(5'-Phosphoribosyl)-5-formamido-4-imidazolecarboxamide (R04560, EC 2.1.2.3). Catalysed by phosphoribosylaminoimidazolecarboxamide formyltransferase / IMP cyclohydrolase: purH (HNQ25_20735).
11) 1-(5'-Phosphoribosyl)-5-formamido-4-imidazolecarboxamide <=> IMP. IMP + H2O <=> 1-(5'-Phosphoribosyl)-5-formamido-4-imidazolecarboxamide (R01127, EC 3.5.4.10). Catalysed by phosphoribosylaminoimidazolecarboxamide formyltransferase / IMP cyclohydrolase: purH.

[Adenine ribonucleotide degradation, AMP => Urate (module M00958, complete in this genome)]
1) AMP => IMP. Reaction R00181. No gene is listed for this step.
2) IMP => Inosine. IMP + H2O <=> Inosine + Orthophosphate (R01126, EC 3.1.3.5, 3.1.3.-). Catalysed by 5'-nucleotidase: HNQ25_12360; 5'/3'-nucleotidase: surE (HNQ25_09555); 5'-nucleotidase / UDP-sugar diphosphatase: HNQ25_19245; GMP/IMP 5'-nucleotidase: yrfG (HNQ25_22420).
3) From the substrate of step 1: AMP => Adenosine. AMP + H2O <=> Adenosine + Orthophosphate (R00183, EC 3.1.3.5). Catalysed by 5'-nucleotidase: HNQ25_12360; 5'/3'-nucleotidase: surE; 5'-nucleotidase / UDP-sugar diphosphatase: HNQ25_19245.
4) Adenosine => Inosine. Adenosine + H2O <=> Inosine + Ammonia (R01560, EC 3.5.4.4). Catalysed by purine-nucleoside/S-methyl-5'-thioadenosine phosphorylase / adenosine deaminase: pgeF (HNQ25_19395).
5) Inosine <=> Hypoxanthine. Inosine + Orthophosphate <=> Hypoxanthine + alpha-D-Ribose 1-phosphate (R01863, EC 2.4.2.1). Catalysed by purine-nucleoside/S-methyl-5'-thioadenosine phosphorylase / adenosine deaminase: pgeF; purine/pyrimidine-nucleoside phosphorylase: HNQ25_12180.
6) Hypoxanthine => Xanthine. Hypoxanthine + NAD+ + H2O <=> Xanthine + NADH + H+ (R01768, EC 1.17.1.4). Catalysed by xanthine dehydrogenase small subunit: xdhA (HNQ25_10880); xanthine dehydrogenase large subunit: xdhB (HNQ25_10875).
7) Xanthine => Urate. Xanthine + NAD+ + H2O <=> Urate + NADH + H+ (R02103, EC 1.17.1.4). Catalysed by xanthine dehydrogenase small subunit: xdhA; xanthine dehydrogenase large subunit: xdhB.

[Guanine ribonucleotide biosynthesis, IMP => GDP,GTP (module M00050, complete in this genome)]
1) IMP => Xanthosine 5'-phosphate. IMP + NAD+ + H2O <=> Xanthosine 5'-phosphate + NADH + H+ (R01130, EC 1.1.1.205). Catalysed by IMP dehydrogenase: guaB (HNQ25_07540).
2) Xanthosine 5'-phosphate => GMP. ATP + Xanthosine 5'-phosphate + Ammonia <=> AMP + Diphosphate + GMP (R01230, EC 6.3.5.2). Catalysed by GMP synthase (glutamine-hydrolysing): guaA (HNQ25_07545). Alternatively: ATP + Xanthosine 5'-phosphate + L-Glutamine + H2O <=> AMP + Diphosphate + GMP + L-Glutamate (R01231, EC 6.3.5.2). Catalysed by GMP synthase (glutamine-hydrolysing): guaA.
3) GMP <=> GDP. ATP + GMP <=> ADP + GDP (R00332, EC 2.7.4.8). Catalysed by guanylate kinase: gmk (HNQ25_02685).
4) GDP <=> GTP. ATP + GDP <=> ADP + GTP (R00330, EC 2.7.4.6). Catalysed by nucleoside-diphosphate kinase: ndk (HNQ25_07435).

[Adenine ribonucleotide biosynthesis, IMP => ADP,ATP (module M00049, complete in this genome)]
1) IMP => N6-(1,2-Dicarboxyethyl)-AMP. GTP + IMP + L-Aspartate <=> GDP + Orthophosphate + N6-(1,2-Dicarboxyethyl)-AMP (R01135, EC 6.3.4.4). Catalysed by adenylosuccinate synthase: HNQ25_21150.
2) N6-(1,2-Dicarboxyethyl)-AMP => AMP. N6-(1,2-Dicarboxyethyl)-AMP <=> Fumarate + AMP (R01083, EC 4.3.2.2). Catalysed by adenylosuccinate lyase: purB.
3) AMP <=> ADP. ATP + AMP <=> 2 ADP (R00127, EC 2.7.4.3). Catalysed by adenylate kinase: adk (HNQ25_07840).
4) ADP <=> ATP. ATP + NDP <=> ADP + Nucleoside triphosphate (R00331, EC 2.7.4.6). Catalysed by nucleoside-diphosphate kinase: ndk.

[Deoxyribonucleotide biosynthesis, ADP/GDP/CDP/UDP => dATP/dGTP/dCTP/dUTP (module M00053, complete in this genome)]
1) ADP => dADP. dADP + Thioredoxin disulfide + H2O <=> Thioredoxin + ADP (R02017, EC 1.17.4.1). Catalysed by ribonucleoside-diphosphate reductase alpha chain: HNQ25_08960; ribonucleoside-diphosphate reductase beta chain: HNQ25_08955.
2) dADP <=> dATP. ATP + dADP <=> ADP + dATP (R01137, EC 2.7.4.6). Catalysed by nucleoside-diphosphate kinase: ndk.
3) New starting compound: GDP => dGDP. dGDP + Thioredoxin disulfide + H2O <=> GDP + Thioredoxin (R02019, EC 1.17.4.1). Catalysed by ribonucleoside-diphosphate reductase alpha chain: HNQ25_08960; ribonucleoside-diphosphate reductase beta chain: HNQ25_08955.
4) dGDP <=> dGTP. ATP + dGDP <=> ADP + dGTP (R01857, EC 2.7.4.6). Catalysed by nucleoside-diphosphate kinase: ndk.
5) New starting compound: CDP => dCDP. dCDP + Thioredoxin disulfide + H2O <=> Thioredoxin + CDP (R02024, EC 1.17.4.1). Catalysed by ribonucleoside-diphosphate reductase alpha chain: HNQ25_08960; ribonucleoside-diphosphate reductase beta chain: HNQ25_08955.
6) dCDP => dCTP. ATP + dCDP <=> ADP + dCTP (R02326, EC 2.7.4.6). Catalysed by nucleoside-diphosphate kinase: ndk.
7) New starting compound: UDP => dUDP. dUDP + Thioredoxin disulfide + H2O <=> Thioredoxin + UDP (R02018, EC 1.17.4.1). Catalysed by ribonucleoside-diphosphate reductase alpha chain: HNQ25_08960; ribonucleoside-diphosphate reductase beta chain: HNQ25_08955.
8) dUDP => dUTP. ATP + dUDP <=> ADP + dUTP (R02331, EC 2.7.4.6). Catalysed by nucleoside-diphosphate kinase: ndk.

[Guanine ribonucleotide degradation, GMP => Urate (module M00959, complete in this genome)]
1) GMP => Guanosine. GMP + H2O <=> Guanosine + Orthophosphate (R01227, EC 3.1.3.5, 3.1.3.-). Catalysed by 5'-nucleotidase: HNQ25_12360; 5'/3'-nucleotidase: surE; 5'-nucleotidase / UDP-sugar diphosphatase: HNQ25_19245; GMP/IMP 5'-nucleotidase: yrfG.
2) Guanosine <=> Guanine. Guanosine + Orthophosphate <=> Guanine + alpha-D-Ribose 1-phosphate (R02147, EC 2.4.2.1). Catalysed by purine-nucleoside/S-methyl-5'-thioadenosine phosphorylase / adenosine deaminase: pgeF; purine/pyrimidine-nucleoside phosphorylase: HNQ25_12180.
3) Guanine => Xanthine. Guanine + H2O <=> Xanthine + Ammonia (R01676, EC 3.5.4.3). Catalysed by guanine deaminase: guaD (HNQ25_10865).
4) Xanthine => Urate. Reaction R02103 (xdhA, xdhB), as in step 7 of module M00958.

[Purine degradation, xanthine => urea (module M00546, partly present)]
1) Xanthine => Urate. Reaction R02103 (xdhA, xdhB), as in step 7 of module M00958.
2) Urate => 5-Hydroxyisourate. Reaction R02106 or R09514. No gene is listed for this step.
3) 5-Hydroxyisourate => 5-Hydroxy-2-oxo-4-ureido-2,5-dihydro-1H-imidazole-5-carboxylate. 5-Hydroxyisourate + H2O <=> 5-Hydroxy-2-oxo-4-ureido-2,5-dihydro-1H-imidazole-5-carboxylate (R06601, EC 3.5.2.17). Catalysed by 5-hydroxyisourate hydrolase: uraH (HNQ25_10850).
4) 5-Hydroxy-2-oxo-4-ureido-2,5-dihydro-1H-imidazole-5-carboxylate => (S)-Allantoin. 5-Hydroxy-2-oxo-4-ureido-2,5-dihydro-1H-imidazole-5-carboxylate <=> (S)-Allantoin + CO2 (R06604, EC 4.1.1.97). Catalysed by 2-oxo-4-hydroxy-4-carboxy-5-ureidoimidazoline decarboxylase: uraD (HNQ25_10840).
5) (S)-Allantoin <=> Allantoate. (S)-Allantoin + H2O <=> Allantoate (R02425, EC 3.5.2.5). Catalysed by allantoinase: puuE (HNQ25_10845).
6) Allantoate <=> Urea. Reaction R02422. No gene is listed for this step.

[Further reactions]
- D-Ribose 5-phosphate => 5-Phospho-alpha-D-ribose 1-diphosphate. ATP + D-Ribose 5-phosphate <=> AMP + 5-Phospho-alpha-D-ribose 1-diphosphate (R01049, EC 2.7.6.1). Catalysed by ribose-phosphate pyrophosphokinase: HNQ25_19155.
- 1-(5'-Phosphoribosyl)-5-amino-4-imidazolecarboxamide <=> 5-Amino-4-imidazolecarboxyamide. 1-(5'-Phosphoribosyl)-5-amino-4-imidazolecarboxamide + Diphosphate <=> 5-Amino-4-imidazolecarboxyamide + 5-Phospho-alpha-D-ribose 1-diphosphate (R04378, EC 2.4.2.7). Catalysed by adenine phosphoribosyltransferase: HNQ25_14225.
- AMP => Adenine. AMP + H2O <=> Adenine + D-Ribose 5-phosphate (R00182, EC 3.2.2.4). Catalysed by AMP nucleosidase: amn (HNQ25_05815); pyrimidine/purine-5'-nucleotide nucleosidase: HNQ25_22290.
- Adenine => Hypoxanthine. Adenine + H2O <=> Hypoxanthine + Ammonia (R01244, EC 3.5.4.2). Catalysed by adenine deaminase: HNQ25_06135.
- Hypoxanthine => IMP. IMP + Diphosphate <=> Hypoxanthine + 5-Phospho-alpha-D-ribose 1-diphosphate (R01132, EC 2.4.2.8). Catalysed by hypoxanthine phosphoribosyltransferase: HNQ25_19510.
- dAMP <=> dADP. ATP + dAMP <=> ADP + dADP (R01547, EC 2.7.4.3). Catalysed by adenylate kinase: adk.
- dAMP <=> Deoxyadenosine. dAMP + H2O <=> Deoxyadenosine + Orthophosphate (R02088, EC 3.1.3.5). Catalysed by 5'-nucleotidase: HNQ25_12360; 5'/3'-nucleotidase: surE; 5'-nucleotidase / UDP-sugar diphosphatase: HNQ25_19245.
- AMP <=> Adenine. AMP + Diphosphate <=> Adenine + 5-Phospho-alpha-D-ribose 1-diphosphate (R00190, EC 2.4.2.7). Catalysed by adenine phosphoribosyltransferase: HNQ25_14225.
- Adenosine <=> Adenine. Adenosine + Orthophosphate <=> Adenine + alpha-D-Ribose 1-phosphate (R01561, EC 2.4.2.1). Catalysed by purine-nucleoside/S-methyl-5'-thioadenosine phosphorylase / adenosine deaminase: pgeF; purine/pyrimidine-nucleoside phosphorylase: HNQ25_12180.
- Xanthine => Xanthosine 5'-phosphate. Xanthosine 5'-phosphate + Diphosphate <=> Xanthine + 5-Phospho-alpha-D-ribose 1-diphosphate (R02142, EC 2.4.2.22, 2.4.2.8). Catalysed by hypoxanthine phosphoribosyltransferase: HNQ25_19510; xanthine phosphoribosyltransferase: HNQ25_00085.
- Xanthosine 5'-phosphate => Xanthosine. Xanthosine 5'-phosphate + H2O <=> Xanthosine + Orthophosphate (R02719, EC 3.1.3.5). Catalysed by 5'-nucleotidase: HNQ25_12360; 5'/3'-nucleotidase: surE; 5'-nucleotidase / UDP-sugar diphosphatase: HNQ25_19245.
- Xanthosine <=> Xanthine. Xanthosine + Orthophosphate <=> Xanthine + alpha-D-Ribose 1-phosphate (R02297, EC 2.4.2.1). Catalysed by purine/pyrimidine-nucleoside phosphorylase: HNQ25_12180.
- (S)-Ureidoglycine => (S)-Ureidoglycolate. (S)-Ureidoglycine + H2O <=> (S)-Ureidoglycolate + Ammonia (R05554, EC 3.5.3.26). Catalysed by (S)-ureidoglycine aminohydrolase: HNQ25_17905.
- (S)-Ureidoglycolate <=> Urea + Glyoxylate. (S)-Ureidoglycolate <=> Glyoxylate + Urea (R00776, EC 4.3.2.3). Catalysed by ureidoglycolate lyase: HNQ25_10835, HNQ25_22865.
- Urea => HCO3- + Ammonia. Urea + 2 H2O <=> HCO3- + 2 Ammonia (R13420, EC 3.5.1.5). Catalysed by urease subunit alpha: ureC (HNQ25_20865); urease subunit beta: HNQ25_20860; urease subunit gamma: ureA (HNQ25_20845).
- Carbamoyl phosphate => HCO3- + Ammonia. ATP + Ammonia + HCO3- <=> ADP + Carbamoyl phosphate + H2O (R00150, EC 2.7.2.2). Catalysed by carbamate kinase: arcC (HNQ25_18955).
- Oxamate => Oxalate + Ammonia. Oxamate + H2O <=> Oxalate + Ammonia (R11617, EC 3.5.1.126). Catalysed by oxamate amidohydrolase: HNQ25_05285.
- P1,P4-Bis(5'-adenosyl)tetraphosphate => ADP. P1,P4-Bis(5'-adenosyl)tetraphosphate + H2O <=> 2 ADP (R00125, EC 3.6.1.41). Catalysed by bis(5'-nucleosyl)-tetraphosphatase (symmetrical): HNQ25_04565.
- ATP => AMP. ATP + H2O <=> AMP + Diphosphate (R00087, EC 3.6.1.9). Catalysed by nucleoside triphosphate diphosphatase: mazG (HNQ25_15650).
- ATP => 3',5'-Cyclic AMP. ATP <=> 3',5'-Cyclic AMP + Diphosphate (R00089, EC 4.6.1.1). Catalysed by adenylate cyclase: HNQ25_15160; adenylate cyclase, class 1: HNQ25_23025.
- 3',5'-Cyclic AMP => AMP. 3',5'-Cyclic AMP + H2O <=> AMP (R00191, EC 3.1.4.53). Catalysed by 3',5'-cyclic-AMP phosphodiesterase: cpdA (HNQ25_21325).
- Guanine => GMP. GMP + Diphosphate <=> Guanine + 5-Phospho-alpha-D-ribose 1-diphosphate (R01229, EC 2.4.2.22, 2.4.2.8). Catalysed by hypoxanthine phosphoribosyltransferase: HNQ25_19510; xanthine phosphoribosyltransferase: HNQ25_00085.
- dGTP => dGMP. dGTP + H2O <=> dGMP + Diphosphate (R01855, EC 3.6.1.-). Catalysed by XTP/dITP diphosphohydrolase: rdgB (HNQ25_03870).
- dGMP <=> Deoxyguanosine. dGMP + H2O <=> Deoxyguanosine + Orthophosphate (R01968, EC 3.1.3.5). Catalysed by 5'-nucleotidase: HNQ25_12360; 5'/3'-nucleotidase: surE; 5'-nucleotidase / UDP-sugar diphosphatase: HNQ25_19245.
- dGMP <=> dGDP. ATP + dGMP <=> ADP + dGDP (R02090, EC 2.7.4.8). Catalysed by guanylate kinase: gmk.
- N6-Succino-2-amino-2'-deoxyadenylate => dZMP. N6-Succino-2-amino-2'-deoxyadenylate <=> dZMP + Fumarate (R12851, EC 4.3.2.2). Catalysed by adenylosuccinate lyase: purB.
- dZMP => dZDP. dZMP + ATP <=> dZDP + ADP (R12852, EC 2.7.4.8). Catalysed by guanylate kinase: gmk.
- dZDP => dZTP. dZDP + ATP <=> dZTP + ADP (R12853, EC 2.7.4.6). Catalysed by nucleoside-diphosphate kinase: ndk.
- dGTP => Deoxyguanosine. dGTP + H2O <=> Deoxyguanosine + Triphosphate (R01856, EC 3.1.5.1). Catalysed by dGTPase: HNQ25_09655.
- GTP => GMP. GTP + H2O <=> GMP + Diphosphate (R00426, EC 3.6.1.9). Catalysed by nucleoside triphosphate diphosphatase: mazG.
- GTP => Guanosine 3'-diphosphate 5'-triphosphate. ATP + GTP <=> AMP + Guanosine 3'-diphosphate 5'-triphosphate (R00429, EC 2.7.6.5). Catalysed by GTP pyrophosphokinase: relA (HNQ25_15655); GTP diphosphokinase / guanosine-3',5'-bis(diphosphate) 3'-diphosphatase: spoT (HNQ25_02675).
- Guanosine 3'-diphosphate 5'-triphosphate <=> Guanosine 3',5'-bis(diphosphate). Guanosine 3'-diphosphate 5'-triphosphate + H2O <=> Guanosine 3',5'-bis(diphosphate) + Orthophosphate (R03409, EC 3.6.1.11, 3.6.1.40). Catalysed by exopolyphosphatase / guanosine-5'-triphosphate,3'-diphosphate pyrophosphatase: ppx (HNQ25_22870).
- Guanosine 3',5'-bis(diphosphate) <=> GDP. Guanosine 3',5'-bis(diphosphate) + H2O <=> GDP + Diphosphate (R00336, EC 3.1.7.2). Catalysed by GTP diphosphokinase / guanosine-3',5'-bis(diphosphate) 3'-diphosphatase: spoT.
- GTP => 3',5'-Cyclic GMP. GTP <=> 3',5'-Cyclic GMP + Diphosphate (R00434, EC 4.6.1.1). Catalysed by adenylate cyclase: HNQ25_15160; adenylate cyclase, class 1: HNQ25_23025.
- IDP <=> ITP. ATP + IDP <=> ADP + ITP (R00722, EC 2.7.4.6). Catalysed by nucleoside-diphosphate kinase: ndk.
- ITP => IMP. ITP + H2O <=> IMP + Diphosphate (R00720, EC 3.6.1.66). Catalysed by XTP/dITP diphosphohydrolase: rdgB; nucleoside triphosphate diphosphatase: mazG.
- ADP-ribose => D-Ribose 5-phosphate. ADP-ribose + H2O <=> AMP + D-Ribose 5-phosphate (R01054, EC 3.6.1.13, 3.6.1.-). Catalysed by ADP-ribose diphosphatase: HNQ25_21315; ADP compounds hydrolase: nudE (HNQ25_22415).
- alpha-D-Ribose 1-phosphate <=> D-Ribose 5-phosphate (R01057, EC 5.4.2.2). Catalysed by phosphomannomutase / phosphoglucomutase: HNQ25_02735.
- XTP => Xanthosine 5'-phosphate. XTP + H2O <=> Xanthosine 5'-phosphate + Diphosphate (R02720, EC 3.6.1.66). Catalysed by XTP/dITP diphosphohydrolase: rdgB.
- dIDP <=> dITP. ATP + dIDP <=> ADP + dITP (R03530, EC 2.7.4.6). Catalysed by nucleoside-diphosphate kinase: ndk.
- dITP => 2'-Deoxyinosine 5'-phosphate. dITP + H2O <=> 2'-Deoxyinosine 5'-phosphate + Diphosphate (R03531, EC 3.6.1.66). Catalysed by XTP/dITP diphosphohydrolase: rdgB.
- 3'-AMP => Adenosine. 3'-AMP + H2O <=> Adenosine + Orthophosphate (R01562, EC 3.1.3.6). Catalysed by 5'/3'-nucleotidase: surE.
- Guanosine 3'-phosphate => Guanosine. Guanosine 3'-phosphate + H2O <=> Guanosine + Orthophosphate (R02148, EC 3.1.3.6). Catalysed by 5'/3'-nucleotidase: surE.
- Sulfate => Adenylyl sulfate. ATP + Sulfate <=> Diphosphate + Adenylyl sulfate (R00529, EC 2.7.7.4). Catalysed by bifunctional enzyme CysN/CysC: cysN (HNQ25_19795); sulfate adenylyltransferase subunit 2: cysD (HNQ25_19800).
- Adenylyl sulfate => 3'-Phosphoadenylyl sulfate. ATP + Adenylyl sulfate <=> ADP + 3'-Phosphoadenylyl sulfate (R00509, EC 2.7.1.25). Catalysed by bifunctional enzyme CysN/CysC: cysN.

[Modules complete in this genome]
- De novo purine biosynthesis, PRPP + glutamine => IMP (M00048)
- Adenine ribonucleotide biosynthesis, IMP => ADP,ATP (M00049)
- Guanine ribonucleotide biosynthesis, IMP => GDP,GTP (M00050)
- Deoxyribonucleotide biosynthesis, ADP/GDP/CDP/UDP => dATP/dGTP/dCTP/dUTP (M00053)
- PRPP biosynthesis, ribose-5P => PRPP (M00005)
- Guanine ribonucleotide degradation, GMP => Urate (M00959)
- Adenine ribonucleotide degradation, AMP => Urate (M00958)
